Organism: Spirodela polyrhiza
Source: MapMan bin assignment (PLAZA 5.0)

Genes assigned to this bin (1):
- Spipo20G0037800

MapMan bin: External stimuli response > pathogen > defense mechanisms > systemic acquired resistance (SAR) > regulatory protein (SNI1)
Identifier: 26.9.3.1.3
Parent bin: External stimuli response > pathogen > defense mechanisms > systemic acquired resistance (SAR)
